Pathway: Chlorocyclohexane and chlorobenzene degradation - Chryseoglobus sp. 28M-23
KEGG pathway chre00361
Organism: Chryseoglobus sp. 28M-23 (Prokaryotes > Bacteria > Actinomycetota > Microcella)
The steps and any description are KEGG's general ones. This genome's genes are matched to them by orthology.
Only part of this genome's gene assignments is listed here.
Class: Metabolism > Xenobiotics biodegradation and metabolism

Reactions
  2,5-Dichloro-carboxymethylenebut-2-en-4-olide => 2,5-Dichloro-4-oxohex-2-enedioate. 2,5-Dichloro-carboxymethylenebut-2-en-4-olide + H2O <=> 2,5-Dichloro-4-oxohex-2-enedioate (R06835, EC 3.1.1.45). Catalysed by carboxymethylenebutenolidase: IE160_11660.
  cis-2-Chloro-4-carboxymethylenebut-2-en-1,4-olide => 2-Chloromaleylacetate. cis-2-Chloro-4-carboxymethylenebut-2-en-1,4-olide + H2O <=> 2-Chloromaleylacetate (R05511, EC 3.1.1.45). Catalysed by carboxymethylenebutenolidase: IE160_11660.
  trans-4-Carboxymethylenebut-2-en-4-olide => 2-Maleylacetate. trans-4-Carboxymethylenebut-2-en-4-olide + H2O <=> 2-Maleylacetate (R06838, EC 3.1.1.45). Catalysed by carboxymethylenebutenolidase: IE160_11660.
  cis-4-Carboxymethylenebut-2-en-4-olide => 2-Maleylacetate. cis-4-Carboxymethylenebut-2-en-4-olide + H2O <=> 2-Maleylacetate (R03893, EC 3.1.1.45). Catalysed by carboxymethylenebutenolidase: IE160_11660.
  Protoanemonin => cis-Acetylacrylate. Protoanemonin + H2O <=> cis-Acetylacrylate (R05510, EC 3.1.1.45). Catalysed by carboxymethylenebutenolidase: IE160_11660.
  4-Chlorocatechol => 5-Chloro-2-hydroxymuconic semialdehyde. 4-Chlorocatechol + Oxygen <=> 5-Chloro-2-hydroxymuconic semialdehyde (R05406, EC 1.13.11.2). Catalysed by catechol 2,3-dioxygenase: IE160_11835.
  2,3,5-Trichlorodienelactone => 2,3,5-Trichloromaleylacetate. 2,3,5-Trichlorodienelactone + H2O <=> 2,3,5-Trichloromaleylacetate (R09136, EC 3.1.1.45). Catalysed by carboxymethylenebutenolidase: IE160_11660.
